# Predicted complex PTMA-PTTG2
Organism: Homo sapiens
Complex Portal accession: CPX-22487

Components:
- PTMA (Prothymosin alpha, UniProt P06454)
- PTTG2 (Securin-2, UniProt Q9NZH5)

hu.MAP: huMAP3_12545.1
Evidence: machine learning method evidence used in automatic assertion (ECO:0008004)